MapMan bin: RNA processing > RNA surveillance > exosome complex > associated co-factor activities > SUPERKILLER (SKI) regulation complex
Species: Amborella trichopoda
Database: MapMan bin assignment (PLAZA 5.0)
Identifier: 16.4.1.2.6
Parent bin: RNA processing > RNA surveillance > exosome complex > associated co-factor activities
Child terms with annotated genes: RNA processing > RNA surveillance > exosome complex > associated co-factor activities > SUPERKILLER (SKI) regulation complex > RNA helicase component SKI2 (1); RNA processing > RNA surveillance > exosome complex > associated co-factor activities > SUPERKILLER (SKI) regulation complex > component SKI3 (1); RNA processing > RNA surveillance > exosome complex > associated co-factor activities > SUPERKILLER (SKI) regulation complex > component SKI8/VIP3 (1); RNA processing > RNA surveillance > exosome complex > associated co-factor activities > SUPERKILLER (SKI) regulation complex > associated EXO9 interaction GTPase (SKI7) (1)

RNA processing > RNA surveillance > exosome complex > associated co-factor activities > SUPERKILLER (SKI) regulation complex > RNA helicase component SKI2 (1):
ATR0618G385

RNA processing > RNA surveillance > exosome complex > associated co-factor activities > SUPERKILLER (SKI) regulation complex > component SKI3 (1):
- ATR0605G322

RNA processing > RNA surveillance > exosome complex > associated co-factor activities > SUPERKILLER (SKI) regulation complex > component SKI8/VIP3 (1):
ATR0693G369

RNA processing > RNA surveillance > exosome complex > associated co-factor activities > SUPERKILLER (SKI) regulation complex > associated EXO9 interaction GTPase (SKI7) (1):
- ATR0665G368
